Organism: Micromonospora olivasterospora. Proteins placed by automatic annotation (unreviewed entries).

Member: tRNA (guanine(46)-N(7))-methyltransferase (EC 2.1.1.33). Genes: trmB (JD77_04336, A0A562IE89)
  guanosine(46) in tRNA + S-adenosyl-L-methionine = N(7)-methylguanosine(46) in tRNA + S-adenosyl-L-homocysteine [RHEA:42708]

Pathway: N(7)-methylguanine-tRNA biosynthesis (trna modification) in Micromonospora olivasterospora.
